Cyanoamino acid metabolism - Roseicyclus elongatus
KEGG pathway red00460
Organism: Roseicyclus elongatus (Prokaryotes > Bacteria > Alphaproteobacteria > Roseicyclus)
The steps and any description are KEGG's general ones. This genome's genes are matched to them by orthology.
Class: Metabolism > Metabolism of other amino acids

Reactions
- 3-Cyano-L-alanine => gamma-Glutamyl-beta-cyanoalanine. 3-Cyano-L-alanine + L-Glutamate <=> gamma-Glutamyl-beta-cyanoalanine + H2O (R03970, EC 2.3.2.2). Catalysed by gamma-glutamyltranspeptidase / glutathione hydrolase: roselon_00832, roselon_00329.
- 3-Aminopropiononitrile => gamma-Glutamyl-beta-aminopropiononitrile. 3-Aminopropiononitrile + L-Glutamate <=> gamma-Glutamyl-beta-aminopropiononitrile + H2O (R03971, EC 2.3.2.2). Catalysed by gamma-glutamyltranspeptidase / glutathione hydrolase: roselon_00832, roselon_00329.
- Glycine <=> L-Serine. 5,10-Methylenetetrahydrofolate + Glycine + H2O <=> Tetrahydrofolate + L-Serine (R00945, EC 2.1.2.1). Catalysed by glycine hydroxymethyltransferase: roselon_03645, roselon_02778.
